Caprolactam degradation - Salinimonas iocasae
KEGG pathway salk00930
Organism: Salinimonas iocasae (Prokaryotes > Bacteria > other Gammaproteobacteria > Salinimonas)
The steps and any description are KEGG's general ones. This genome's genes are matched to them by orthology.
Class: Metabolism > Xenobiotics biodegradation and metabolism

[Reactions]
5-Carboxy-2-pentenoyl-CoA => (3S)-3-Hydroxyadipyl-CoA. 5-Carboxy-2-pentenoyl-CoA + H2O <=> (3S)-3-Hydroxyadipyl-CoA (R06942, EC 4.2.1.17). Catalysed by 3-hydroxyacyl-CoA dehydrogenase / enoyl-CoA hydratase / 3-hydroxybutyryl-CoA epimerase: fadJ (FBQ74_11770); 3-hydroxyacyl-CoA dehydrogenase / enoyl-CoA hydratase / 3-hydroxybutyryl-CoA epimerase / enoyl-CoA isomerase: fadB (FBQ74_14845).
(3S)-3-Hydroxyadipyl-CoA => 3-Oxoadipyl-CoA. (3S)-3-Hydroxyadipyl-CoA + NAD+ <=> 3-Oxoadipyl-CoA + NADH + H+ (R06941, EC 1.1.1.35). Catalysed by 3-hydroxyacyl-CoA dehydrogenase / enoyl-CoA hydratase / 3-hydroxybutyryl-CoA epimerase: fadJ; 3-hydroxyacyl-CoA dehydrogenase / enoyl-CoA hydratase / 3-hydroxybutyryl-CoA epimerase / enoyl-CoA isomerase: fadB.
